Chorismate biosynthesis in Xenorhabdus beddingii

Class: Metabolic intermediate biosynthesis. Proteins placed by automatic annotation (unreviewed entries).

Sub-pathway: chorismate from D-erythrose 4-phosphate and phosphoenolpyruvate
Step 1 of 7: 3-deoxy-7-phosphoheptulonate synthase (EC 2.5.1.54). Genes: Xbed_00949 (A0A1Y2SPG7), Xbed_01233 (A0A1Y2SR32), Xbed_00274 (A0A1Y2STG9)
  D-erythrose 4-phosphate + phosphoenolpyruvate + H2O = 7-phospho-2-dehydro-3-deoxy-D-arabino-heptonate + phosphate [RHEA:14717]
Step 2 of 7: 3-dehydroquinate synthase (EC 4.2.3.4). Genes: aroB (Xbed_01416, A0A1Y2SQT1)
  7-phospho-2-dehydro-3-deoxy-D-arabino-heptonate = 3-dehydroquinate + phosphate [RHEA:21968]
Step 3 of 7: 3-dehydroquinate dehydratase (EC 4.2.1.10). Genes: aroQ (Xbed_02477, A0A1Y2SMC7)
  3-dehydroquinate = 3-dehydroshikimate + H2O [RHEA:21096]
Step 4 of 7: shikimate dehydrogenase (NADP(+)) (EC 1.1.1.25). Genes: aroE (Xbed_03260, A0A1Y2SFY4)
  shikimate + NADP(+) = 3-dehydroshikimate + NADPH + H(+) [RHEA:17737]
Step 5 of 7: shikimate kinase (EC 2.7.1.71). Genes: aroK (Xbed_00975, A0A1Y2SPJ7), aroK (Xbed_01415, A0A1Y2SS71)
  shikimate + ATP = 3-phosphoshikimate + ADP + H(+) [RHEA:13121]
Step 6 of 7: 3-phosphoshikimate 1-carboxyvinyltransferase (EC 2.5.1.19). Genes: aroA (Xbed_00407, A0A1Y2STG3)
  3-phosphoshikimate + phosphoenolpyruvate = 5-O-(1-carboxyvinyl)-3-phosphoshikimate + phosphate [RHEA:21256]
Step 7 of 7: chorismate synthase (EC 4.2.3.5). Genes: aroC (Xbed_01474, A0A1Y2SRR7)
  5-O-(1-carboxyvinyl)-3-phosphoshikimate = chorismate + phosphate [RHEA:21020]
